Pathway: Degradation of flavonoids - Escherichia coli BL21(DE3)
KEGG pathway ebe00946
Organism: Escherichia coli BL21(DE3) (Prokaryotes > Bacteria > Enterobacteria > Escherichia)
Derived from the reference map by orthology, which does not show that the pathway is active here.
Class: Metabolism > Biosynthesis of other secondary metabolites

Flavonoids are polyphenolic compounds with the C6-C3-C6 skeleton structure. Natural flavonoids, including their O-glycoside and C-glycoside forms, are synthesized as plant secondary metabolites and thus ubiquitously found in foods of plant origin. Because of the potential health benefits of dietary flavonoids, there has been much interest in characterizing the involvement of gut microbiome and identifying key metabolites and their interactions. For example, equol metabolized from soy products is known to have estrogenic activity.

Reactions
  Daidzin => Daidzein. Daidzin + H2O <=> Daidzein + beta-D-Glucose (R13051, EC 3.2.1.21). Catalysed by beta-glucosidase: bglX (B21_02020).
  Genistin => Genistein. Genistin + H2O <=> Genistein + beta-D-Glucose (R13052, EC 3.2.1.21). Catalysed by beta-glucosidase: bglX.
  Isoquercitrin => Quercetin. Isoquercitrin + H2O <=> Quercetin + beta-D-Glucose (R13065, EC 3.2.1.21). Catalysed by beta-glucosidase: bglX.
  Naringenin 7-O-beta-D-glucoside => Naringenin. Naringenin 7-O-beta-D-glucoside + H2O <=> Naringenin + beta-D-Glucose (R13081, EC 3.2.1.21). Catalysed by beta-glucosidase: bglX.

Compounds on the reference map, across all species
Oxaloacetate; Quercetin; Naringenin; 4-Hydroxyphenylacetate; Phloretin; Dihydrokaempferol; 3,4-Dihydroxyphenylacetate; Apigenin; Luteolin; Taxifolin; Phloretate; Phloroglucinol; Isoquercitrin; Rutin; Eriodictyol; Kaempferol; Genistein; Naringenin 7-O-beta-D-glucoside; Genistin; Naringin; Daidzein; Daidzin; 3,4-Dihydroxyphenylpropanoate; Puerarin; 4-Hydroxycinnamoylmethane; Equol; Dihydrogenistein; Alphitonin; Maesopsin; (R)-Dihydrodaidzein; (S)-Dihydrodaidzein; (3S,4R)-Tetrahydrodaidzein; O-Desmethylangolensin; 6'-Hydroxy-O-desmethylangolensin; 3-Hydroxyphloretin; 5,7,8-Trihydroxy-2-(4-hydroxyphenyl)-2,3-dihydro-4H-chromen-4-one; (2E,4E)-2,4-Dihydroxy-4-[6-(4-hydroxyphenyl)-2,4-dioxodihydro-2H-pyran-3(4H)-ylidene]but-2-enoate; 5-(4-Hydroxyphenyl)-3-oxovalero-delta-lactone; 5-Hydroxy-5-(4-hydroxyphenyl)-3-oxopentanoate; 4-Hydroxy-4-(4-hydroxyphenyl)-butan-2-one

Related pathways
  Citrate cycle (TCA cycle)
